Organism: Oppiella nova. Proteins placed by automatic annotation (unreviewed entries).

Sub-pathway: protein N(6)-(lipoyl)lysine from octanoyl-[acyl-carrier-protein]
Step 1 of 2: lipoyl(octanoyl) transferase (EC 2.3.1.181). Genes: ONB1V03_LOCUS3672 (A0A7R9LLB6)
  octanoyl-[ACP] + L-lysyl-[protein] = N(6)-octanoyl-L-lysyl-[protein] + holo-[ACP] + H(+) [RHEA:17665]
Step 2 of 2: lipoyl synthase (EC 2.8.1.8). Genes: ONB1V03_LOCUS13693 (A0A7R9MBR9)
  [[Fe-S] cluster scaffold protein carrying a second [4Fe-4S](2+) cluster] + N(6)-octanoyl-L-lysyl-[protein] + 2 oxidized [2Fe-2S]-[ferredoxin] + 2 S-adenosyl-L-methionine + 4 H(+) = [[Fe-S] cluster scaffold protein] + N(6)-[(R)-dihydrolipoyl]-L-lysyl-[protein] + 4 Fe(3+) + 2 hydrogen sulfide + 2 5'-deoxyadenosine + 2 L-methionine + 2 reduced [2Fe-2S]-[ferredoxin] [RHEA:16585]

Not placed at a step:
Other members. Genes: ONB1V03_LOCUS20362 (A0A7R9MQJ6)

Pathway: protein lipoylation via endogenous pathway (protein modification) in Oppiella nova.
